One subsystem of EMBL GEMs Streptomyces davawensis JCM 4913, a genome-scale metabolic model of Streptomyces davawensis JCM 4913: 19 reactions and 28 genes.
The model file names no subsystems; reactions are grouped by the subsystem or pathway that their identifiers have in BiGG, VMH, KEGG or MetaCyc, so a group may be only a fragment of its pathway.

reaction | equation | compartment | EC | gene rule | PMID
3-deoxy-D-arabino-heptulosonate 7-phosphate synthetase | D-Erythrose 4-phosphate + H2O + Phosphoenolpyruvate → 2-Dehydro-3-deoxy-D-arabino-heptonate 7-phosphate + Phosphate | cytosol | 2.5.1.54 | WP_015661037.1 | -
3-dehydroquinate synthase | 2-Dehydro-3-deoxy-D-arabino-heptonate 7-phosphate → 3-Dehydroquinate + Phosphate | cytosol | 4.2.3.4 | WP_015661804.1 or WP_078598950.1 | -
3-dehydroquinate dehydratase, irreversible | 3-Dehydroquinate → 3-Dehydroshikimate + H2O | cytosol | 4.2.1.10 | WP_015655355.1 or WP_015661234.1 | -
Shikimate dehydrogenase | 3-Dehydroshikimate + H+ + Nicotinamide adenine dinucleotide phosphate - reduced ⇌ Nicotinamide adenine dinucleotide phosphate + Shikimate | cytosol | 1.1.1.282 | WP_015656588.1 or WP_015661800.1 | -
Shikimate kinase | ATP + Shikimate → ADP + H+ + Shikimate 5-phosphate | cytosol | 2.7.1.71 | WP_015661803.1 | -
3-phosphoshikimate 1-carboxyvinyltransferase | Phosphoenolpyruvate + Shikimate 5-phosphate ⇌ 5-O-(1-Carboxyvinyl)-3-phosphoshikimate + Phosphate | cytosol | 2.5.1.19 | WP_015657929.1 or WP_015660246.1 or WP_015661500.1 | -
Chorismate synthase | 5-O-(1-Carboxyvinyl)-3-phosphoshikimate → Chorismate + Phosphate | cytosol | 4.2.3.5 | WP_015661802.1 | -
Anthranilate synthase | Chorismate + L-Glutamine → Anthranilate + L-Glutamate + H+ + Pyruvate | cytosol | 4.1.3.27 | WP_015661115.1 or WP_015661680.1 | -
Anthranilate phosphoribosyltransferase | Anthranilate + 5-Phospho-alpha-D-ribose 1-diphosphate → Diphosphate + N-(5-Phospho-D-ribosyl)anthranilate | cytosol | 2.4.2.18 | WP_015661003.1 | -
Phosphoribosylanthranilate isomerase (irreversible) | N-(5-Phospho-D-ribosyl)anthranilate → 1-(2-Carboxyphenylamino)-1-deoxy-D-ribulose 5-phosphate | cytosol | 5.3.1.24 | WP_015661108.1 | -
Indole-3-glycerol-phosphate synthase | 1-(2-Carboxyphenylamino)-1-deoxy-D-ribulose 5-phosphate + H+ → C'-(3-Indolyl)-glycerol 3-phosphate + CO2 + H2O | cytosol | 4.1.1.48 | WP_015661119.1 | -
Tryptophan synthase (indoleglycerol phosphate) | C'-(3-Indolyl)-glycerol 3-phosphate + L-Serine → Glyceraldehyde 3-phosphate + H2O + L-Tryptophan | cytosol | 4.2.1.20 | WP_015661120.1 and WP_015661121.1 | -
Tryptophan synthase (indoleglycerol phosphate) | C'-(3-Indolyl)-glycerol 3-phosphate → Glyceraldehyde 3-phosphate + Indole | cytosol | 4.2.1.20 | WP_015661120.1 and WP_015661121.1 | -
Tryptophan synthase (indole) | Indole + L-Serine → H2O + L-Tryptophan | cytosol | 4.2.1.20 | WP_015661120.1 and WP_015661121.1 | -
Phenylalanine transaminase | 2-Oxoglutarate + L-Phenylalanine ⇌ L-Glutamate + Phenylpyruvate | cytosol | 2.6.1.9 | WP_015656687.1 or WP_015658334.1 or WP_015658486.1 or WP_015658703.1 or WP_015661474.1 or WP_041820293.1 | -
Tyrosine transaminase | 2-Oxoglutarate + L-Tyrosine ⇌ 3-(4-Hydroxyphenyl)pyruvate + L-Glutamate | cytosol | 2.6.1.1, 2.6.1.5, 2.6.1.57 | WP_015656687.1 or WP_015658334.1 or WP_015658486.1 or WP_041820293.1 | -
Chorismate mutase | Chorismate → Prephenate | cytosol | 5.4.99.5 | WP_015661159.1 or WP_015661499.1 | -
Prephenate dehydrogenase | Nicotinamide adenine dinucleotide + Prephenate → 3-(4-Hydroxyphenyl)pyruvate + CO2 + Nicotinamide adenine dinucleotide - reduced | cytosol | 1.3.1.12 | WP_015661159.1 or WP_015661500.1 | -
Prephenate dehydratase | H+ + Prephenate → CO2 + H2O + Phenylpyruvate | cytosol | 4.2.1.91 | WP_015659322.1 | -

Subsystem: Tyrosine, Tryptophan, and Phenylalanine Metabolism